Pathway: Thiamine metabolism - Polynucleobacter necessarius
KEGG pathway pne00730
Organism: Polynucleobacter necessarius (Prokaryotes > Bacteria > Betaproteobacteria > Polynucleobacter)
Genes are placed on KEGG's reference pathway by orthology. The organism may not use every step.
Only part of this genome's gene assignments is listed here.
Class: Metabolism > Metabolism of cofactors and vitamins

## Reactions
- Glycine => Iminoglycine. Glycine + Oxygen <=> Iminoglycine + Hydrogen peroxide (R07463, EC 1.4.3.19). Catalysed by glycine oxidase: Pnec_0947.
- Thiamin monophosphate => Thiamine. Thiamin monophosphate + H2O <=> Thiamine + Orthophosphate (R02135, EC 3.1.3.100). Catalysed by ribosome biogenesis GTPase / thiamine phosphate phosphatase: Pnec_1278.
- Thiamin diphosphate => Thiamin monophosphate. Thiamin diphosphate + H2O <=> Thiamin monophosphate + Orthophosphate (R00615, EC 3.6.1.-). Catalysed by ribosome biogenesis GTPase / thiamine phosphate phosphatase: Pnec_1278.
- Thiamin diphosphate => Thiamin triphosphate. Thiamin diphosphate + ADP <=> Thiamin triphosphate + AMP (R11319, EC 2.7.4.3). Catalysed by adenylate kinase: Pnec_0309.
- D-Glyceraldehyde 3-phosphate + Pyruvate => 1-Deoxy-D-xylulose 5-phosphate. Pyruvate + D-Glyceraldehyde 3-phosphate <=> 1-Deoxy-D-xylulose 5-phosphate + CO2 (R05636, EC 2.2.1.7). Catalysed by 1-deoxy-D-xylulose-5-phosphate synthase: Pnec_1422.
- [Enzyme]-cysteine + L-Cysteine => [Enzyme]-S-sulfanylcysteine. [Enzyme]-cysteine + L-Cysteine <=> [Enzyme]-S-sulfanylcysteine + L-Alanine (R07460, EC 2.8.1.7). Catalysed by cysteine desulfurase: Pnec_0469.
